A KEGG organism pathway
Organism: Zobellia laminariae (Prokaryotes > Bacteria > Bacteroidota > Zobellia)
Genes are placed on KEGG's reference pathway by orthology. The organism may not use every step.
Only part of this genome's gene assignments is listed here.

## Reaction sequence 1
1) D-Ribulose 5-phosphate <=> D-Arabinose 5-phosphate. D-Arabinose 5-phosphate <=> D-Ribulose 5-phosphate (R01530, EC 5.3.1.13). Catalysed by arabinose-5-phosphate isomerase: Q5W13_14805.
2) D-Arabinose 5-phosphate => 3-Deoxy-D-manno-octulosonate 8-phosphate. 3-Deoxy-D-manno-octulosonate 8-phosphate + Orthophosphate <=> Phosphoenolpyruvate + D-Arabinose 5-phosphate + H2O (R03254, EC 2.5.1.55). Catalysed by 2-dehydro-3-deoxyphosphooctonate aldolase (KDO 8-P synthase): kdsA (Q5W13_13460).
3) 3-Deoxy-D-manno-octulosonate 8-phosphate => 3-Deoxy-D-manno-octulosonate. 3-Deoxy-D-manno-octulosonate 8-phosphate + H2O <=> 3-Deoxy-D-manno-octulosonate + Orthophosphate (R03350, EC 3.1.3.45). Catalysed by 3-deoxy-D-manno-octulosonate 8-phosphate phosphatase (KDO 8-P phosphatase): Q5W13_18705.
4) 3-Deoxy-D-manno-octulosonate => CMP-3-deoxy-D-manno-octulosonate. CTP + 3-Deoxy-D-manno-octulosonate <=> Diphosphate + CMP-3-deoxy-D-manno-octulosonate (R03351, EC 2.7.7.38). Catalysed by 3-deoxy-manno-octulosonate cytidylyltransferase (CMP-KDO synthetase): kdsB (Q5W13_02095).

## Reaction sequence 2
1) D-Glucose 1-phosphate => dTDP-glucose. dTTP + D-Glucose 1-phosphate <=> Diphosphate + dTDP-glucose (R02328, EC 2.7.7.24). Catalysed by glucose-1-phosphate thymidylyltransferase: rfbA (Q5W13_08605).
2) dTDP-glucose => dTDP-4-oxo-6-deoxy-D-glucose. dTDP-glucose <=> dTDP-4-oxo-6-deoxy-D-glucose + H2O (R06513, EC 4.2.1.46). Catalysed by dTDP-glucose 4,6-dehydratase: rfbB (Q5W13_08600).
3) dTDP-4-oxo-6-deoxy-D-glucose <=> dTDP-4-dehydro-beta-L-rhamnose (R06514, EC 5.1.3.13). Catalysed by dTDP-4-dehydrorhamnose 3,5-epimerase: rfbC (Q5W13_08610).
4) dTDP-4-dehydro-beta-L-rhamnose => dTDP-L-rhamnose. dTDP-L-rhamnose + NADP+ <=> dTDP-4-dehydro-beta-L-rhamnose + NADPH + H+ (R02777, EC 1.1.1.133). Catalysed by dTDP-4-dehydrorhamnose reductase: rfbD (Q5W13_08615).

## Reaction sequence 3
1) GDP-mannose => GDP-4-dehydro-6-deoxy-D-mannose. GDP-mannose <=> GDP-4-dehydro-6-deoxy-D-mannose + H2O (R00888, EC 4.2.1.47). Catalysed by GDPmannose 4,6-dehydratase: gmd (Q5W13_15715).
2) GDP-4-dehydro-6-deoxy-D-mannose => GDP-L-fucose. GDP-L-fucose + NADP+ <=> GDP-4-dehydro-6-deoxy-D-mannose + NADPH + H+ (R05692, EC 1.1.1.271). Catalysed by GDP-L-fucose synthase: Q5W13_15710.

## Reaction sequence 4 (genes listed for only part of it)
1) UDP-N-acetyl-alpha-D-glucosamine => UDP-N-acetyl-2-amino-2-deoxy-D-glucuronate. Reaction R00421.
2) UDP-N-acetyl-2-amino-2-deoxy-D-glucuronate => UDP-2-acetamido-2-deoxy-alpha-D-ribo-hex-3-uluronate. UDP-N-acetyl-2-amino-2-deoxy-D-glucuronate + NAD+ <=> UDP-2-acetamido-2-deoxy-alpha-D-ribo-hex-3-uluronate + NADH + H+ (R10140, EC 1.1.1.335). Catalysed by UDP-N-acetyl-2-amino-2-deoxyglucuronate dehydrogenase: Q5W13_08580.
3) UDP-2-acetamido-2-deoxy-alpha-D-ribo-hex-3-uluronate => UDP-2-acetamido-3-amino-2,3-dideoxy-alpha-D-glucuronate. Reaction R10141.
4) UDP-2-acetamido-3-amino-2,3-dideoxy-alpha-D-glucuronate => UDP-2,3-diacetamido-2,3-dideoxy-alpha-D-glucuronate. Acetyl-CoA + UDP-2-acetamido-3-amino-2,3-dideoxy-alpha-D-glucuronate <=> CoA + UDP-2,3-diacetamido-2,3-dideoxy-alpha-D-glucuronate (R10100, EC 2.3.1.201). Catalysed by UDP-2-acetamido-3-amino-2,3-dideoxy-glucuronate N-acetyltransferase: Q5W13_08575.
5) UDP-2,3-diacetamido-2,3-dideoxy-alpha-D-glucuronate <=> UDP-2,3-diacetamido-2,3-dideoxy-alpha-D-mannuronate (R09600, EC 5.1.3.23). Catalysed by UDP-GlcNAc3NAcA epimerase: wecB (Q5W13_08585).

## Reaction sequence 5 (genes listed for only part of it)
1) UDP-N-acetyl-alpha-D-glucosamine => UDP-N-acetyl-2-amino-2-deoxy-D-glucuronate. Reaction R00421.
2) UDP-N-acetyl-2-amino-2-deoxy-D-glucuronate <=> UDP-N-acetyl-D-galactosaminuronic acid (R08706, EC 5.1.3.45). Catalysed by UDP-N-acetylglucosamine/UDP-N-acetyl-alpha-D-glucosaminouronate 4-epimerase: Q5W13_23465.
3) From the substrate of step 1: UDP-N-acetyl-alpha-D-glucosamine <=> UDP-N-acetyl-D-galactosamine (R00418, EC 5.1.3.7). Catalysed by UDP-N-acetylglucosamine/UDP-N-acetyl-alpha-D-glucosaminouronate 4-epimerase: Q5W13_23465.
4) UDP-N-acetyl-D-galactosamine => UDP-N-acetyl-D-galactosaminuronic acid. Reaction R06894.

## Further reactions
- 2,4-Bis(acetamido)-2,4,6-trideoxy-beta-L-altropyranose => Pseudaminic acid. 2,4-Bis(acetamido)-2,4,6-trideoxy-beta-L-altropyranose + Phosphoenolpyruvate + H2O <=> Pseudaminic acid + Orthophosphate (R09841, EC 2.5.1.97). Catalysed by pseudaminic acid synthase: pseI (Q5W13_08655).
- UDP-N-acetyl-alpha-D-glucosamine <=> UDP-N-acetyl-D-mannosamine (R00420, EC 5.1.3.14). Catalysed by UDP-N-acetylglucosamine 2-epimerase (non-hydrolysing): wecB (Q5W13_15705).

Name of this pathway: O-Antigen nucleotide sugar biosynthesis - Zobellia laminariae
KEGG pathway zla00541
Class: Metabolism > Glycan biosynthesis and metabolism

## Modules complete in this genome
- CMP-KDO biosynthesis, ribulose-5P => CMP-KDO (M00063)
- dTDP-L-Rha biosynthesis, Glc-1P => dTDP-L-Rha (M00793)
- GDP-L-Fuc biosynthesis, GDP-Man => GDP-L-Fuc (M01016)
